Propanoyl-CoA degradation in Peteryoungia glycinendophytica

Class: Metabolic intermediate metabolism. Proteins placed by automatic annotation (unreviewed entries).

Sub-pathway: succinyl-CoA from propanoyl-CoA
Step 1 of 3: propionyl-CoA carboxylase (EC 6.4.1.3). Genes: FJQ55_18070 (A0A504TYS5)
  propanoyl-CoA + hydrogencarbonate + ATP = (S)-methylmalonyl-CoA + ADP + phosphate + H(+) [RHEA:23720]
